One subsystem of EMBL GEMs Formosa haliotis LMG 28520, a genome-scale metabolic model of Formosa haliotis LMG 28520: 15 reactions and 24 genes.
The model file names no subsystems; reactions are grouped by the subsystem or pathway that their identifiers have in BiGG, VMH, KEGG or MetaCyc, so a group may be only a fragment of its pathway.

1. Alanyl aminopeptidase (cys-gly), EC 3.4.13.18
   Cys-Gly + H2O => L-Cysteine + Glycine  (cytosol)
   Genes: WP_066217631.1 or WP_066217972.1 or WP_083191698.1

2. Cysteine synthase  Thiosulfate, EC 2.5.1.47, 2.5.1.49, 4.2.99.8
   O-Acetyl-L-serine + Reduced thioredoxin + Thiosulfate <=> Acetate + L-Cysteine + H+ + Sulfite + Oxidized thioredoxin  (cytosol)
   Genes: WP_066223876.1

3. Cysteine Desulfhydrase, EC 4.4.1.8
   L-Cysteine + H2O => Hydrogen sulfide + Ammonium + Pyruvate  (cytosol)
   Genes: WP_066223935.1 or WP_066225505.1

4. Cysteine synthase, EC 2.5.1.65
   O-Acetyl-L-serine + Hydrogen sulfide => Acetate + L-Cysteine + H+  (cytosol)
   Genes: WP_066217945.1 or WP_066223876.1 or WP_066223931.1 or WP_066223945.1

5. Cysteine desulfurase
   L-Cysteine => L-Alanine + Sulfur  (cytosol)
   Genes: WP_066217972.1

6. Cysteine transaminase, EC 2.6.1.3
   2-Oxoglutarate + L-Cysteine <=> L-Glutamate + Mercaptopyruvate  (cytosol)
   Genes: WP_066223962.1

7. Cysteine synthase, EC 2.5.1.47, 2.5.1.65
   O-Acetyl-L-serine + Hydrogen sulfide => Acetate + L-Cysteine  (cytosol)
   Genes: WP_066223876.1

8. Sulfite reductase  NADPH2, EC 1.8.1.2
   5 H+ + 3 NADPH + Sulfite => 3 H2O + Hydrogen sulfide + 3 NADP+  (cytosol)
   Genes: WP_066222491.1

9. Sulfate adenyltransferase, EC 2.7.7.4
   ATP + GTP + H2O + Sulfate => Adenosine 5'-phosphosulfate + GDP + Phosphate + Diphosphate  (cytosol)
   Genes: WP_066224667.1 or (WP_066222834.1 and WP_066222837.1)

10. Adenylyl-sulfate kinase, EC 2.7.1.25
   Adenosine 5'-phosphosulfate + ATP => ADP + H+ + 3'-Phosphoadenylyl sulfate  (cytosol)
   Genes: WP_066222840.1 or WP_066224861.1 or (WP_066222834.1 and WP_066222837.1)

11. Phosphoadenylyl-sulfate reductase (thioredoxin), EC 1.8.4.8
   3'-Phosphoadenylyl sulfate + Reduced thioredoxin => 2 H+ + Adenosine 3',5'-bisphosphate + Sulfite + Oxidized thioredoxin  (cytosol)
   Genes: WP_038532223.1 or WP_066223529.1 or WP_066226104.1 or (WP_038532223.1 and WP_066226104.1) or (WP_066223529.1 and WP_066226104.1) or (WP_066226104.1 and WP_083191660.1)

12. 3',5'-bisphosphate nucleotidase, EC 3.1.3.7
   H2O + Adenosine 3',5'-bisphosphate => AMP + Phosphate  (cytosol)
   Genes: WP_066221569.1 or WP_066222846.1

13. Serine O-acetyltransferase, EC 2.3.1.30
   Acetyl-CoA + L-Serine <=> O-Acetyl-L-serine + CoA  (cytosol)
   Genes: WP_066223943.1 or WP_083191777.1

14. O-acetyl-L-serine sulfhydrylase, EC 2.5.1.47
   O-Acetyl-L-serine + Thiosulfate => Acetate + S-Sulfo-L-cysteine  (cytosol)
   Genes: WP_066223876.1 or WP_066223945.1

15. S-sulfo-L-cysteine sulfite lyase
   2 Reduced glutathione + S-Sulfo-L-cysteine => L-Cysteine + Oxidized glutathione + H+ + Sulfite  (cytosol)

Genes: WP_066222840.1, WP_066224861.1, WP_066222834.1, WP_066222837.1, WP_066223876.1, WP_066217631.1, WP_066217972.1, WP_083191698.1, WP_066221569.1, WP_066222846.1, WP_066223935.1, WP_066225505.1, WP_066217945.1, WP_066223931.1, WP_066223945.1, WP_066223962.1, WP_038532223.1, WP_066223529.1, WP_066226104.1, WP_083191660.1, WP_066224667.1, WP_066223943.1, WP_083191777.1, WP_066222491.1

Subsystem: Cysteine Metabolism